MapMan bin: DNA damage response > DNA damage sensing and signalling > DNA damage checkpoint activation > 9-1-1 DNA damage sensor complex > component HUS1
Species: Chenopodium quinoa
Database: MapMan bin assignment (PLAZA 5.0)
Identifier: 14.1.3.2.3
Parent bin: DNA damage response > DNA damage sensing and signalling > DNA damage checkpoint activation > 9-1-1 DNA damage sensor complex

Genes assigned to this bin (2):
- AUR62030047
- LOC110718160 (checkpoint protein hus1-like)
